MapMan bin: Enzyme classification > EC_2 transferases > EC_2.8 transferase transferring sulfur-containing group
Species: Eucalyptus grandis
Database: MapMan bin assignment (PLAZA 5.0)
Identifier: 50.2.8
Parent bin: Enzyme classification > EC_2 transferases

Genes assigned to this bin (32):
Eucgr.B00561, Eucgr.C01951, Eucgr.C01953, Eucgr.C01959, Eucgr.C01964, Eucgr.C01969, Eucgr.C02547, Eucgr.C02550, Eucgr.C03121, Eucgr.C03136, Eucgr.J00077, Eucgr.J00078, Eucgr.L02084, LOC104417070, LOC104420943, LOC104420945, LOC104420946, LOC104420948, LOC104420949, LOC104421189, LOC104423318, LOC104423320, LOC104423322, LOC104430108, LOC104433360,
LOC104437266, LOC104439620, LOC104439623, LOC104439625, LOC104439737, LOC104439738, LOC108960040
